Dimethylallyl diphosphate biosynthesis in Dysgonomonas mossii DSM 22836

Class: Isoprenoid biosynthesis. Proteins placed by automatic annotation (unreviewed entries).

Sub-pathway: dimethylallyl diphosphate from (2E)-4-hydroxy-3-methylbutenyl diphosphate
Step 1 of 1: 4-hydroxy-3-methylbut-2-enyl diphosphate reductase (EC 1.17.7.4). Genes: ispH (HMPREF9456_03102, F8X4E3)
  isopentenyl diphosphate + 2 oxidized [2Fe-2S]-[ferredoxin] + H2O = (2E)-4-hydroxy-3-methylbut-2-enyl diphosphate + 2 reduced [2Fe-2S]-[ferredoxin] + 2 H(+) [RHEA:24488]
  dimethylallyl diphosphate + 2 oxidized [2Fe-2S]-[ferredoxin] + H2O = (2E)-4-hydroxy-3-methylbut-2-enyl diphosphate + 2 reduced [2Fe-2S]-[ferredoxin] + 2 H(+) [RHEA:24825]
